Organism: Tepidibacter formicigenes DSM 15518. Proteins placed by automatic annotation (unreviewed entries).

Sub-pathway: CoA from (R)-pantothenate
Step 1 of 5: pantothenate kinase (EC 2.7.1.33). Genes: coaX (SAMN02744037_02186, A0A1M6RUI4)
  (R)-pantothenate + ATP = (R)-4'-phosphopantothenate + ADP + H(+) [RHEA:16373]
Step 3 of 5: phosphopantothenoylcysteine decarboxylase (EC 4.1.1.36); phosphopantothenate--cysteine ligase (CTP) (EC 6.3.2.5). Genes: coaBC (SAMN02744037_00372, A0A1M6KGI6)
  N-[(R)-4-phosphopantothenoyl]-L-cysteine + H(+) = (R)-4'-phosphopantetheine + CO2 [RHEA:16793]
  (R)-4'-phosphopantothenate + L-cysteine + CTP = N-[(R)-4-phosphopantothenoyl]-L-cysteine + CMP + diphosphate + H(+) [RHEA:19397]
Step 4 of 5: pantetheine-phosphate adenylyltransferase (EC 2.7.7.3). Genes: coaD (SAMN02744037_00390, A0A1M6KI81)
  (R)-4'-phosphopantetheine + ATP + H(+) = 3'-dephospho-CoA + diphosphate [RHEA:19801]
Step 5 of 5: dephospho-CoA kinase (EC 2.7.1.24). Genes: coaE (SAMN02744037_00292, A0A1M6K553)
  3'-dephospho-CoA + ATP = ADP + CoA + H(+) [RHEA:18245]

Pathway: coenzyme A biosynthesis (cofactor biosynthesis) in Tepidibacter formicigenes DSM 15518.
